Photosynthesis > photorespiration > aminotransferase activities
Actinidia chinensis, MapMan bin assignment (PLAZA 5.0)

Identifier: 1.3.3
Parent bin: Photosynthesis > photorespiration
Child terms with annotated genes: Photosynthesis > photorespiration > aminotransferase activities > glutamate-glyoxylate transaminase (1); Photosynthesis > photorespiration > aminotransferase activities > serine-glyoxylate transaminase (2)

Photosynthesis > photorespiration > aminotransferase activities > glutamate-glyoxylate transaminase (1):
- Actinidia15083

Photosynthesis > photorespiration > aminotransferase activities > serine-glyoxylate transaminase (2):
- Actinidia06950
- Actinidia16361
